# Fatty acid degradation - Cellulomonas shaoxiangyii
KEGG pathway celz00071
Organism: Cellulomonas shaoxiangyii (Prokaryotes > Bacteria > Actinomycetota > Cellulomonas)
The steps and any description are KEGG's general ones. This genome's genes are matched to them by orthology.
Class: Metabolism > Lipid metabolism

[beta-Oxidation (module M00087, partly present)]
1. Palmitoyl-CoA => trans-Hexadec-2-enoyl-CoA. Palmitoyl-CoA + FAD <=> trans-Hexadec-2-enoyl-CoA + FADH2 (R01279, EC 1.3.3.6). Catalysed by acyl-CoA oxidase: E5225_02800.
2. trans-Hexadec-2-enoyl-CoA <=> (S)-3-Hydroxyhexadecanoyl-CoA. Reaction R04738. No gene is listed for this step.
3. (S)-3-Hydroxyhexadecanoyl-CoA <=> 3-Oxopalmitoyl-CoA. Reaction R04737. No gene is listed for this step.
4. 3-Oxopalmitoyl-CoA <=> Tetradecanoyl-CoA + Acetyl-CoA. Tetradecanoyl-CoA + Acetyl-CoA <=> CoA + 3-Oxopalmitoyl-CoA (R03991, EC 2.3.1.16). Catalysed by acetyl-CoA acyltransferase: E5225_09635.
5. Tetradecanoyl-CoA => trans-Tetradec-2-enoyl-CoA. Tetradecanoyl-CoA + FAD <=> trans-Tetradec-2-enoyl-CoA + FADH2 (R03990, EC 1.3.3.6). Catalysed by acyl-CoA oxidase: E5225_02800.
6. trans-Tetradec-2-enoyl-CoA <=> (S)-3-Hydroxytetradecanoyl-CoA. Reaction R04740. No gene is listed for this step.
7. (S)-3-Hydroxytetradecanoyl-CoA <=> 3-Oxotetradecanoyl-CoA. Reaction R04739. No gene is listed for this step.
8. 3-Oxotetradecanoyl-CoA <=> Lauroyl-CoA + Acetyl-CoA. Lauroyl-CoA + Acetyl-CoA <=> CoA + 3-Oxotetradecanoyl-CoA (R03858, EC 2.3.1.16). Catalysed by acetyl-CoA acyltransferase: E5225_09635.
9. Lauroyl-CoA => 2-trans-Dodecenoyl-CoA. Lauroyl-CoA + FAD <=> 2-trans-Dodecenoyl-CoA + FADH2 (R03857, EC 1.3.3.6). Catalysed by acyl-CoA oxidase: E5225_02800.
10. 2-trans-Dodecenoyl-CoA <=> (S)-3-Hydroxydodecanoyl-CoA. Reaction R04170. No gene is listed for this step.
11. (S)-3-Hydroxydodecanoyl-CoA <=> 3-Oxododecanoyl-CoA. Reaction R04741. No gene is listed for this step.
12. 3-Oxododecanoyl-CoA <=> Decanoyl-CoA + Acetyl-CoA. Decanoyl-CoA + Acetyl-CoA <=> CoA + 3-Oxododecanoyl-CoA (R04742, EC 2.3.1.16). Catalysed by acetyl-CoA acyltransferase: E5225_09635.
13. Decanoyl-CoA => trans-Dec-2-enoyl-CoA. Decanoyl-CoA + FAD <=> trans-Dec-2-enoyl-CoA + FADH2 (R04754, EC 1.3.3.6). Catalysed by acyl-CoA oxidase: E5225_02800.
14. trans-Dec-2-enoyl-CoA <=> (S)-Hydroxydecanoyl-CoA. Reaction R04744. No gene is listed for this step.
15. (S)-Hydroxydecanoyl-CoA <=> 3-Oxodecanoyl-CoA. Reaction R04743. No gene is listed for this step.
16. 3-Oxodecanoyl-CoA <=> Octanoyl-CoA + Acetyl-CoA. Octanoyl-CoA + Acetyl-CoA <=> CoA + 3-Oxodecanoyl-CoA (R03778, EC 2.3.1.16). Catalysed by acetyl-CoA acyltransferase: E5225_09635.
17. Octanoyl-CoA => trans-Oct-2-enoyl-CoA. Octanoyl-CoA + FAD <=> trans-Oct-2-enoyl-CoA + FADH2 (R03777, EC 1.3.3.6). Catalysed by acyl-CoA oxidase: E5225_02800.
18. trans-Oct-2-enoyl-CoA <=> (S)-3-Hydroxyoctanoyl-CoA. Reaction R04746. No gene is listed for this step.
19. (S)-3-Hydroxyoctanoyl-CoA <=> 3-Oxooctanoyl-CoA. Reaction R04745. No gene is listed for this step.
20. 3-Oxooctanoyl-CoA <=> Hexanoyl-CoA + Acetyl-CoA. Hexanoyl-CoA + Acetyl-CoA <=> CoA + 3-Oxooctanoyl-CoA (R04747, EC 2.3.1.16). Catalysed by acetyl-CoA acyltransferase: E5225_09635.
21. Hexanoyl-CoA => trans-Hex-2-enoyl-CoA. Hexanoyl-CoA + FAD <=> trans-Hex-2-enoyl-CoA + FADH2 (R04751, EC 1.3.3.6). Catalysed by acyl-CoA oxidase: E5225_02800.
22. trans-Hex-2-enoyl-CoA <=> (S)-Hydroxyhexanoyl-CoA. Reaction R04749. No gene is listed for this step.
23. (S)-Hydroxyhexanoyl-CoA <=> 3-Oxohexanoyl-CoA. Reaction R04748. No gene is listed for this step.
24. 3-Oxohexanoyl-CoA <=> Butanoyl-CoA + Acetyl-CoA. Acetyl-CoA + Butanoyl-CoA <=> CoA + 3-Oxohexanoyl-CoA (R01177, EC 2.3.1.16, 2.3.1.9). Catalysed by acetyl-CoA C-acetyltransferase: E5225_02790; acetyl-CoA acyltransferase: E5225_09635.
25. Butanoyl-CoA => Crotonoyl-CoA. Butanoyl-CoA + FAD <=> FADH2 + Crotonoyl-CoA (R01175, EC 1.3.3.6). Catalysed by acyl-CoA oxidase: E5225_02800.
26. Crotonoyl-CoA <=> (S)-3-Hydroxybutanoyl-CoA. Reaction R03026. No gene is listed for this step.
27. (S)-3-Hydroxybutanoyl-CoA <=> Acetoacetyl-CoA. Reaction R01975. No gene is listed for this step.
28. Acetoacetyl-CoA <=> Acetyl-CoA. 2 Acetyl-CoA <=> CoA + Acetoacetyl-CoA (R00238, EC 2.3.1.16, 2.3.1.9). Catalysed by acetyl-CoA C-acetyltransferase: E5225_02790; acetyl-CoA acyltransferase: E5225_09635.

[Further reactions]
- Hexadecanoic acid <=> Palmitoyl-CoA. ATP + Hexadecanoic acid + CoA <=> AMP + Palmitoyl-CoA + Diphosphate (R01280, EC 6.2.1.3). Catalysed by long-chain-fatty-acid---CoA ligase: E5225_07405, E5225_11145, E5225_12120.
- Primary alcohol <=> Aldehyde. Primary alcohol + NAD+ <=> Aldehyde + NADH + H+ (R00623, EC 1.1.1.1). Catalysed by alcohol dehydrogenase: E5225_03510; acetaldehyde dehydrogenase / alcohol dehydrogenase: adhE (E5225_12785).
- Oxidized rubredoxin => Reduced rubredoxin. 2 Reduced rubredoxin + NAD+ + H+ <=> 2 Oxidized rubredoxin + NADH (R02000, EC 1.18.1.3). Catalysed by 3-phenylpropionate/trans-cinnamate dioxygenase ferredoxin reductase component: E5225_04915.

[Modules complete in this genome]
- beta-Oxidation, acyl-CoA synthesis (M00086)
